Pathway: Biotin metabolism - Bordetella bronchialis
KEGG pathway bbro00780
Organism: Bordetella bronchialis (Prokaryotes > Bacteria > Betaproteobacteria > Bordetella)
Derived from the reference map by orthology, which does not show that the pathway is active here.
Class: Metabolism > Metabolism of cofactors and vitamins

Biotin (vitamin H or vitamin B7) is the essential cofactor of biotin-dependent carboxylases, such as pyruvate carboxylase and acetyl-CoA carboxylase. Mammals cannot synthesize biotin, while in bacteria, fungi, and plants it is synthesized from pimelate thioester through different pathways. In E. coli and many organisms, pimelate thioester is derived from malonyl-ACP. The pathway starts with the methylation to malonyl-ACP methyl ester, followed by the fatty acid chain elongation cycle to form pimeloyl-ACP methyl ester, which is then demethylated to form pimeloyl-ACP. Pimeloyl-ACP is converted to biotin through the final four steps in the biotin bicyclic ring assembly, which are conserved among biotin-producing organisms. In B. subtilis, biotin is derived from pimeloyl-ACP formed by oxidative cleavage of long-chain acyl-ACPs. Some bacteria synthesize biotin from pimeloyl-CoA derived from pimelate. Biotin is covalently attached to biotin-dependent carboxylase by biotin protein ligase, also known as holocarboxylase synthase in mammals, to form an active holocarboxylase. After degradation of the biotinylated carboxylase into biocytin, it is further degraded by biotinidase to release free biotin, which is recycled in holocarboxylase synthesis. Biotin is catabolized by beta-oxidation of the valeric acid side chain or oxidation of sulfur in the heterocyclic ring.

## Biotin biosynthesis, pimeloyl-ACP/CoA => biotin (module M00123, complete in this genome)
1. Pimeloyl-[acyl-carrier protein] => 8-Amino-7-oxononanoate. Pimeloyl-[acyl-carrier protein] + L-Alanine <=> 8-Amino-7-oxononanoate + Acyl-carrier protein + CO2 (R10124, EC 2.3.1.47). Catalysed by 8-amino-7-oxononanoate synthase: BAU06_21580.
2. New starting compound: Pimeloyl-CoA => 8-Amino-7-oxononanoate. Pimeloyl-CoA + L-Alanine <=> 8-Amino-7-oxononanoate + CoA + CO2 (R03210, EC 2.3.1.47). Catalysed by 8-amino-7-oxononanoate synthase: BAU06_21580.
3. 8-Amino-7-oxononanoate => 7,8-Diaminononanoate. S-Adenosyl-L-methionine + 8-Amino-7-oxononanoate <=> S-Adenosyl-4-methylthio-2-oxobutanoate + 7,8-Diaminononanoate (R03231, EC 2.6.1.62). Catalysed by adenosylmethionine---8-amino-7-oxononanoate aminotransferase: BAU06_21575.
4. 7,8-Diaminononanoate => Dethiobiotin. ATP + 7,8-Diaminononanoate + CO2 <=> ADP + Orthophosphate + Dethiobiotin (R03182, EC 6.3.3.3). Catalysed by dethiobiotin synthetase: BAU06_21585.
5. Dethiobiotin => Biotin. Dethiobiotin + Sulfur donor + 2 S-Adenosyl-L-methionine + 2 e- + 2 H+ <=> Biotin + 2 L-Methionine + 2 5'-Deoxyadenosine (R01078, EC 2.8.1.6). Catalysed by biotin synthase: BAU06_21570.

## Pimeloyl-ACP biosynthesis, BioC-BioH pathway, malonyl-ACP => pimeloyl-ACP (module M00572, partly present)
1. Malonyl-[acyl-carrier protein] => Malonyl-[acp] methyl ester. S-Adenosyl-L-methionine + Malonyl-[acyl-carrier protein] <=> S-Adenosyl-L-homocysteine + Malonyl-[acp] methyl ester (R09543, EC 2.1.1.197). Catalysed by malonyl-CoA O-methyltransferase: BAU06_24030.
2. Malonyl-[acp] methyl ester => 3-Ketoglutaryl-[acp] methyl ester. Malonyl-[acp] methyl ester + Malonyl-[acyl-carrier protein] <=> 3-Ketoglutaryl-[acp] methyl ester + CO2 + Acyl-carrier protein (R10115, EC 2.3.1.179, 2.3.1.41). Catalysed by 3-oxoacyl-[acyl-carrier-protein] synthase I: BAU06_10040; 3-oxoacyl-[acyl-carrier-protein] synthase II: BAU06_07890, BAU06_10025.
3. 3-Ketoglutaryl-[acp] methyl ester => 3-Hydroxyglutaryl-[acp] methyl ester. 3-Ketoglutaryl-[acp] methyl ester + NADPH + H+ <=> 3-Hydroxyglutaryl-[acp] methyl ester + NADP+ (R10116, EC 1.1.1.100). Catalysed by 3-oxoacyl-[acyl-carrier protein] reductase: BAU06_04270, BAU06_04460, BAU06_07415, BAU06_07805, fabG (BAU06_07880), BAU06_10030, BAU06_10360, BAU06_15400, BAU06_15505, BAU06_15715, BAU06_16965, BAU06_17055.
4. 3-Hydroxyglutaryl-[acp] methyl ester => Enoylglutaryl-[acp] methyl ester. 3-Hydroxyglutaryl-[acp] methyl ester <=> Enoylglutaryl-[acp] methyl ester + H2O (R10117, EC 4.2.1.59). Catalysed by 3-hydroxyacyl-[acyl-carrier-protein] dehydratase: BAU06_11665.
5. Enoylglutaryl-[acp] methyl ester => Glutaryl-[acp] methyl ester. Enoylglutaryl-[acp] methyl ester + NADPH + H+ <=> Glutaryl-[acp] methyl ester + NADP+ (R10118, EC 1.3.1.10). Catalysed by enoyl-[acyl-carrier protein] reductase I: BAU06_22135, BAU06_24335.
6. Glutaryl-[acp] methyl ester => 3-Ketopimeloyl-[acp] methyl ester. Glutaryl-[acp] methyl ester + Malonyl-[acyl-carrier protein] <=> 3-Ketopimeloyl-[acp] methyl ester + CO2 + Acyl-carrier protein (R10119, EC 2.3.1.179, 2.3.1.41). Catalysed by 3-oxoacyl-[acyl-carrier-protein] synthase I: BAU06_10040; 3-oxoacyl-[acyl-carrier-protein] synthase II: BAU06_07890, BAU06_10025.
7. 3-Ketopimeloyl-[acp] methyl ester => 3-Hydroxypimeloyl-[acp] methyl ester. 3-Ketopimeloyl-[acp] methyl ester + NADPH + H+ <=> 3-Hydroxypimeloyl-[acp] methyl ester + NADP+ (R10120, EC 1.1.1.100). Catalysed by 3-oxoacyl-[acyl-carrier protein] reductase: BAU06_04270, BAU06_04460, BAU06_07415, BAU06_07805, fabG, BAU06_10030, BAU06_10360, BAU06_15400, BAU06_15505, BAU06_15715, BAU06_16965, BAU06_17055.
8. 3-Hydroxypimeloyl-[acp] methyl ester => Enoylpimeloyl-[acp] methyl ester. 3-Hydroxypimeloyl-[acp] methyl ester <=> Enoylpimeloyl-[acp] methyl ester + H2O (R10121, EC 4.2.1.59). Catalysed by 3-hydroxyacyl-[acyl-carrier-protein] dehydratase: BAU06_11665.
9. Enoylpimeloyl-[acp] methyl ester => Pimeloyl-[acyl-carrier protein] methyl ester. Enoylpimeloyl-[acp] methyl ester + NADPH + H+ <=> Pimeloyl-[acyl-carrier protein] methyl ester + NADP+ (R10122, EC 1.3.1.10). Catalysed by enoyl-[acyl-carrier protein] reductase I: BAU06_22135, BAU06_24335.
10. Pimeloyl-[acyl-carrier protein] methyl ester => Pimeloyl-[acyl-carrier protein]. Reaction R09725. No gene is listed for this step.

## Further reactions
8-Amino-7-(carboxyamino)nonanoate => Dethiobiotin. 8-Amino-7-(carboxyamino)nonanoate + ATP <=> Dethiobiotin + ADP + Orthophosphate (R12934, EC 6.3.3.3). Catalysed by dethiobiotin synthetase: BAU06_21585.
Biotin => Biotinyl-5'-AMP. ATP + Biotin <=> Diphosphate + Biotinyl-5'-AMP (R01074, EC 6.3.4.15). Catalysed by BirA family transcriptional regulator, biotin operon repressor / biotin---[acetyl-CoA-carboxylase] ligase: BAU06_24670.
Biotinyl-5'-AMP => Holo-[carboxylase]. Biotinyl-5'-AMP + Apo-[carboxylase] <=> AMP + Holo-[carboxylase] (R05145, EC 6.3.4.15). Catalysed by BirA family transcriptional regulator, biotin operon repressor / biotin---[acetyl-CoA-carboxylase] ligase: BAU06_24670.
Biotin sulfoxide => Biotin. Biotin sulfoxide + NADPH + H+ <=> Biotin + NADP+ + H2O (R10127, EC 1.-.-.-). Catalysed by biotin/methionine sulfoxide reductase: BAU06_01730, BAU06_20320.

## Modules complete in this genome
Biotin biosynthesis, pimeloyl-ACP/CoA => biotin (M00123)
